(R)-mevalonate biosynthesis in Notodromas monacha

Class: Metabolic intermediate biosynthesis. Proteins placed by automatic annotation (unreviewed entries).

Sub-pathway: (R)-mevalonate from acetyl-CoA
Step 2 of 3: hydroxymethylglutaryl-CoA synthase (EC 2.3.3.10). Genes: NMOB1V02_LOCUS2843 (A0A7R9GBL7), NMOB1V02_LOCUS5503 (A0A7R9GCX5)
  acetoacetyl-CoA + acetyl-CoA + H2O = (3S)-3-hydroxy-3-methylglutaryl-CoA + CoA + H(+) [RHEA:10188]
Step 3 of 3: hydroxymethylglutaryl-CoA reductase (NADPH) (EC 1.1.1.34). Genes: NMOB1V02_LOCUS228 (A0A7R9G8T6)
  (R)-mevalonate + 2 NADP(+) + CoA = (3S)-3-hydroxy-3-methylglutaryl-CoA + 2 NADPH + 2 H(+) [RHEA:15989]
